Pathway: Phenylalanine, tyrosine and tryptophan biosynthesis - Vreelandella alkaliphila
KEGG pathway halk00400
Organism: Vreelandella alkaliphila (Prokaryotes > Bacteria > other Gammaproteobacteria > Vreelandella)
The steps and any description are KEGG's general ones. This genome's genes are matched to them by orthology.
Class: Metabolism > Amino acid metabolism

Shikimate pathway, phosphoenolpyruvate + erythrose-4P => chorismate (module M00022, complete in this genome)
(1) Phosphoenolpyruvate + D-Erythrose 4-phosphate => 2-Dehydro-3-deoxy-D-arabino-heptonate 7-phosphate. Phosphoenolpyruvate + D-Erythrose 4-phosphate + H2O <=> 2-Dehydro-3-deoxy-D-arabino-heptonate 7-phosphate + Orthophosphate (R01826, EC 2.5.1.54). Catalysed by 3-deoxy-7-phosphoheptulonate synthase: CUU95_03285, CUU95_13885.
(2) 2-Dehydro-3-deoxy-D-arabino-heptonate 7-phosphate => 3-Dehydroquinate. 2-Dehydro-3-deoxy-D-arabino-heptonate 7-phosphate <=> 3-Dehydroquinate + Orthophosphate (R03083, EC 4.2.3.4). Catalysed by 3-dehydroquinate synthase: CUU95_02475.
(3) 3-Dehydroquinate <=> 3-Dehydroshikimate. 3-Dehydroquinate <=> 3-Dehydroshikimate + H2O (R03084, EC 4.2.1.10). Catalysed by 3-dehydroquinate dehydratase II: aroQ (CUU95_07440).
(4) 3-Dehydroshikimate <=> Shikimate. Shikimate + NADP+ <=> 3-Dehydroshikimate + NADPH + H+ (R02413, EC 1.1.1.25). Catalysed by shikimate dehydrogenase: CUU95_02940.
(5) Shikimate => Shikimate 3-phosphate. ATP + Shikimate <=> ADP + Shikimate 3-phosphate (R02412, EC 2.7.1.71). Catalysed by shikimate kinase: CUU95_02480.
(6) Shikimate 3-phosphate <=> 5-O-(1-Carboxyvinyl)-3-phosphoshikimate. Phosphoenolpyruvate + Shikimate 3-phosphate <=> Orthophosphate + 5-O-(1-Carboxyvinyl)-3-phosphoshikimate (R03460, EC 2.5.1.19). Catalysed by cyclohexadieny/prephenate dehydrogenase / 3-phosphoshikimate 1-carboxyvinyltransferase: CUU95_14875.
(7) 5-O-(1-Carboxyvinyl)-3-phosphoshikimate => Chorismate. 5-O-(1-Carboxyvinyl)-3-phosphoshikimate <=> Chorismate + Orthophosphate (R01714, EC 4.2.3.5). Catalysed by chorismate synthase: CUU95_00485.

Tryptophan biosynthesis, chorismate => tryptophan (module M00023, complete in this genome)
(1) Chorismate => Anthranilate. Chorismate + Ammonia <=> Anthranilate + Pyruvate + H2O (R00985, EC 4.1.3.27). Catalysed by anthranilate synthase component I: CUU95_13995; anthranilate synthase component II: CUU95_13990, CUU95_18115. Alternatively: Chorismate + L-Glutamine <=> Anthranilate + Pyruvate + L-Glutamate (R00986, EC 4.1.3.27). Catalysed by anthranilate synthase component I: CUU95_13995; anthranilate synthase component II: CUU95_13990, CUU95_18115.
(2) Anthranilate <=> N-(5-Phospho-D-ribosyl)anthranilate. N-(5-Phospho-D-ribosyl)anthranilate + Diphosphate <=> Anthranilate + 5-Phospho-alpha-D-ribose 1-diphosphate (R01073, EC 2.4.2.18). Catalysed by anthranilate phosphoribosyltransferase: trpD (CUU95_18110).
(3) N-(5-Phospho-D-ribosyl)anthranilate <=> 1-(2-Carboxyphenylamino)-1-deoxy-D-ribulose 5-phosphate (R03509, EC 5.3.1.24). Catalysed by phosphoribosylanthranilate isomerase: CUU95_16370.
(4) 1-(2-Carboxyphenylamino)-1-deoxy-D-ribulose 5-phosphate <=> Indoleglycerol phosphate. 1-(2-Carboxyphenylamino)-1-deoxy-D-ribulose 5-phosphate <=> Indoleglycerol phosphate + CO2 + H2O (R03508, EC 4.1.1.48). Catalysed by indole-3-glycerol phosphate synthase: CUU95_18105.
(5) Indoleglycerol phosphate <=> L-Tryptophan. L-Serine + Indoleglycerol phosphate <=> L-Tryptophan + D-Glyceraldehyde 3-phosphate + H2O (R02722, EC 4.2.1.20). Catalysed by tryptophan synthase alpha chain: CUU95_11550, CUU95_16360; tryptophan synthase beta chain: trpB (CUU95_11545), trpB (CUU95_16365).

Tyrosine biosynthesis, chorismate => arogenate => tyrosine (module M00040, partly present)
(1) Chorismate <=> Prephenate (R01715, EC 5.4.99.5). Catalysed by chorismate mutase / prephenate dehydratase: CUU95_14870.
(2) Prephenate => L-Arogenate. Reaction R01731. No gene is listed for this step.
(3) L-Arogenate => L-Tyrosine. L-Arogenate + NAD+ <=> L-Tyrosine + CO2 + NADH + H+ (R00732, EC 1.3.1.43). Catalysed by cyclohexadieny/prephenate dehydrogenase / 3-phosphoshikimate 1-carboxyvinyltransferase: CUU95_14875.

Further reactions
* Prephenate => Phenylpyruvate. Prephenate <=> Phenylpyruvate + H2O + CO2 (R01373, EC 4.2.1.51). Catalysed by chorismate mutase / prephenate dehydratase: CUU95_14870.
* Phenylpyruvate <=> L-Phenylalanine. L-Phenylalanine + 2-Oxoglutarate <=> Phenylpyruvate + L-Glutamate (R00694, EC 2.6.1.1, 2.6.1.9). Catalysed by aspartate aminotransferase: CUU95_16305; histidinol-phosphate aminotransferase: CUU95_02750, CUU95_09120.
* Prephenate <=> 3-(4-Hydroxyphenyl)pyruvate. Prephenate + NAD+ <=> 3-(4-Hydroxyphenyl)pyruvate + CO2 + NADH + H+ (R01728, EC 1.3.1.12). Catalysed by cyclohexadieny/prephenate dehydrogenase / 3-phosphoshikimate 1-carboxyvinyltransferase: CUU95_14875.
* 3-(4-Hydroxyphenyl)pyruvate <=> L-Tyrosine. L-Tyrosine + 2-Oxoglutarate <=> 3-(4-Hydroxyphenyl)pyruvate + L-Glutamate (R00734, EC 2.6.1.1, 2.6.1.9). Catalysed by aspartate aminotransferase: CUU95_16305; histidinol-phosphate aminotransferase: CUU95_02750, CUU95_09120.
* L-Arogenate => L-Phenylalanine. L-Arogenate <=> L-Phenylalanine + H2O + CO2 (R00691, EC 4.2.1.51). Catalysed by chorismate mutase / prephenate dehydratase: CUU95_14870.
* Indoleglycerol phosphate <=> Indole. Indoleglycerol phosphate <=> Indole + D-Glyceraldehyde 3-phosphate (R02340, EC 4.2.1.20). Catalysed by tryptophan synthase alpha chain: CUU95_11550, CUU95_16360; tryptophan synthase beta chain: trpB.
* Indole => L-Tryptophan. L-Serine + Indole <=> L-Tryptophan + H2O (R00674, EC 4.2.1.20). Catalysed by tryptophan synthase alpha chain: CUU95_11550, CUU95_16360; tryptophan synthase beta chain: trpB.

Modules complete in this genome
* Shikimate pathway, phosphoenolpyruvate + erythrose-4P => chorismate (M00022)
* Tryptophan biosynthesis, chorismate => tryptophan (M00023)
